A KEGG organism pathway
Organism: Actinocatenispora sera (Prokaryotes > Bacteria > Actinomycetota > Actinocatenispora)
Projected from a reference pathway through KEGG orthologs, so not all of it need apply to this organism.

[Reaction sequence 1]
1) Propanoyl-CoA => (S)-Methylmalonyl-CoA. ATP + Propanoyl-CoA + HCO3- <=> ADP + Orthophosphate + (S)-Methylmalonyl-CoA (R01859, EC 6.4.1.3). Catalysed by acetyl-CoA/propionyl-CoA/long-chain acyl-CoA carboxylase, biotin carboxylase, biotin carboxyl carrier protein: Asera_00310; propionyl-CoA/long-chain acyl-CoA carboxylase carboxyl transferase subunit: Asera_24580; acyl-CoA carboxylase epsilon subunit: Asera_24570.
2) (S)-Methylmalonyl-CoA <=> (R)-Methylmalonyl-CoA. (R)-Methylmalonyl-CoA <=> (S)-Methylmalonyl-CoA (R02765, EC 5.1.99.1). Catalysed by methylmalonyl-CoA/ethylmalonyl-CoA epimerase: mce (Asera_53950).
3) (R)-Methylmalonyl-CoA <=> Succinyl-CoA (R00833, EC 5.4.99.2). Catalysed by methylmalonyl-CoA mutase, N-terminal domain: Asera_00390.

[Further reactions]
* Propenoyl-CoA <=> 3-Hydroxypropionyl-CoA. 3-Hydroxypropionyl-CoA <=> Propenoyl-CoA + H2O (R03045, EC 4.2.1.17). Catalysed by enoyl-CoA hydratase: Asera_53360.
* 3-Oxopropanoate => Acetyl-CoA. 3-Oxopropanoate + CoA + NAD+ <=> Acetyl-CoA + CO2 + NADH + H+ (R00705, EC 1.2.1.18, 1.2.1.27). Catalysed by malonate-semialdehyde dehydrogenase (acetylating) / methylmalonate-semialdehyde dehydrogenase: mmsA (Asera_40470).
* 3-Oxopropanoate => Acetyl-CoA. 3-Oxopropanoate + CoA + NADP+ <=> Acetyl-CoA + CO2 + NADPH + H+ (R00706, EC 1.2.1.18). Catalysed by malonate-semialdehyde dehydrogenase (acetylating) / methylmalonate-semialdehyde dehydrogenase: mmsA.
* (Z)-But-2-ene-1,2,3-tricarboxylate <=> (2S,3R)-3-Hydroxybutane-1,2,3-tricarboxylate. (2S,3R)-3-Hydroxybutane-1,2,3-tricarboxylate <=> (Z)-But-2-ene-1,2,3-tricarboxylate + H2O (R04425, EC 4.2.1.99). Catalysed by aconitate hydratase A / 2-methylisocitrate dehydratase: Asera_25650, Asera_40990.
* (2S,3R)-3-Hydroxybutane-1,2,3-tricarboxylate <=> Succinate. (2S,3R)-3-Hydroxybutane-1,2,3-tricarboxylate <=> Pyruvate + Succinate (R00409, EC 4.1.3.30). Catalysed by isocitrate/methylisocitrate lyase: Asera_47580; methylisocitrate lyase: prpB2 (Asera_17600).
* Propanoyl-CoA <=> Propionyladenylate. Propionyladenylate + CoA <=> AMP + Propanoyl-CoA (R00926, EC 6.2.1.1). Catalysed by acetyl-CoA synthetase: acsA_1 (Asera_05450), acs_1 (Asera_38630).
* Propionyladenylate <=> Propanoate. ATP + Propanoate <=> Diphosphate + Propionyladenylate (R01354, EC 6.2.1.1). Catalysed by acetyl-CoA synthetase: acsA_1, acs_1.
* Thiamin diphosphate + 2-Oxobutanoate => 2-(alpha-Hydroxypropyl)thiamine diphosphate. 2-Oxobutanoate + Thiamin diphosphate <=> 2-(alpha-Hydroxypropyl)thiamine diphosphate + CO2 (R10996, EC 1.2.4.4). Catalysed by 2-oxoisovalerate dehydrogenase E1 component subunit alpha: pdhA_1 (Asera_10600); 2-oxoisovalerate dehydrogenase E1 component subunit beta: pdhB (Asera_10610).
* 2-(alpha-Hydroxypropyl)thiamine diphosphate + Enzyme N6-(lipoyl)lysine <=> Enzyme N6-(S-propyldihydrolipoyl)lysine + Thiamin diphosphate (R10997, EC 1.2.4.4). Catalysed by 2-oxoisovalerate dehydrogenase E1 component subunit alpha: pdhA_1; 2-oxoisovalerate dehydrogenase E1 component subunit beta: pdhB.
* Enzyme N6-(S-propyldihydrolipoyl)lysine => Enzyme N6-(dihydrolipoyl)lysine + Propanoyl-CoA. Propanoyl-CoA + Enzyme N6-(dihydrolipoyl)lysine <=> CoA + Enzyme N6-(S-propyldihydrolipoyl)lysine (R10998, EC 2.3.1.168). Catalysed by 2-oxoisovalerate dehydrogenase E2 component (dihydrolipoyl transacylase): Asera_10620.
* Enzyme N6-(dihydrolipoyl)lysine => Enzyme N6-(lipoyl)lysine. Enzyme N6-(dihydrolipoyl)lysine + NAD+ <=> Enzyme N6-(lipoyl)lysine + NADH + H+ (R07618, EC 1.8.1.4). Catalysed by dihydrolipoyl dehydrogenase: pdhD_2 (Asera_17690), pdhD_3 (Asera_36310).
* Propanoate <=> Propanoyl phosphate. ATP + Propanoate <=> ADP + Propanoyl phosphate (R01353, EC 2.7.2.1). Catalysed by acetate kinase: ackA_1 (Asera_36680), ackA_2 (Asera_65970).
* beta-Alanine <=> 3-Oxopropanoate. beta-Alanine + 2-Oxoglutarate <=> 3-Oxopropanoate + L-Glutamate (R00908, EC 2.6.1.19). Catalysed by 4-aminobutyrate aminotransferase: gabT (Asera_48310).
* Acetyl-CoA => Malonyl-CoA. ATP + Acetyl-CoA + HCO3- <=> ADP + Orthophosphate + Malonyl-CoA (R00742, EC 6.4.1.2). Catalysed by acetyl-CoA carboxylase biotin carboxyl carrier protein: Asera_30500; acetyl-CoA/propionyl-CoA/long-chain acyl-CoA carboxylase, biotin carboxylase, biotin carboxyl carrier protein: Asera_00310.
* (S)-Methylmalonate semialdehyde => Propanoyl-CoA. (S)-Methylmalonate semialdehyde + CoA + NAD+ <=> Propanoyl-CoA + CO2 + NADH + H+ (R00935, EC 1.2.1.27). Catalysed by malonate-semialdehyde dehydrogenase (acetylating) / methylmalonate-semialdehyde dehydrogenase: mmsA.
* Succinate <=> Succinyl-CoA. ATP + Succinate + CoA <=> ADP + Orthophosphate + Succinyl-CoA (R00405, EC 6.2.1.5). Catalysed by succinyl-CoA synthetase alpha subunit: sucD (Asera_22420); succinyl-CoA synthetase beta subunit: sucC1 (Asera_22410).

The pathway described above: Propanoate metabolism - Actinocatenispora sera
KEGG pathway aser00640
Class: Metabolism > Carbohydrate metabolism
